Organism: Brachypodium distachyon
Source: BrachypodiumCyc table of 20230103 (computationally predicted pathway/genome database)

Steps:
1. pyruvate + phosphate + ATP <=> H+ + phosphoenolpyruvate + AMP + diphosphate (EC 2.7.9.1)
   enzyme: pyruvate phosphate dikinase, encoded by Bradi2g25745
   follows step 6, 5
2. phosphoenolpyruvate + hydrogen carbonate => phosphate + oxaloacetate (EC 4.1.1.31)
   enzyme: phosphoenolpyruvate carboxylase, encoded by Bradi1g39167, Bradi2g00910, Bradi2g06620, Bradi2g50380, Bradi3g09210, Bradi4g27910
3. H+ + NADPH + oxaloacetate <=> (S)-malate + NADP+ (EC 1.1.1.82)
   enzyme: malate dehydrogenase (NADP), encoded by Bradi3g12460
   enzyme: malate dehydrogenase (NADP(+)), encoded by Bradi2g05620, Bradi2g33450, Bradi2g48570, Bradi2g49532, Bradi2g49542
4. (S)-malate => (S)-malate [out]
   no enzyme is linked to this step in the database
5. (S)-malate + NADP+ => pyruvate + CO2 + NADPH (EC 1.1.1.40)
   enzyme: malate dehydrogenase, encoded by Bradi2g05620, Bradi2g33450, Bradi2g48570, Bradi2g49532, Bradi2g49542, Bradi3g12460
   follows step 3
6. pyruvate [in] => pyruvate [out] (location: inner membrane (sensu Gram-negative Bacteria))
   no enzyme is linked to this step in the database
7. hydrogen carbonate + H+ <=> CO2 + H2O (EC 4.2.1.1)
   no enzyme is linked to this step in the database

Genes (13): Bradi2g25745, Bradi1g39167, Bradi2g00910, Bradi2g06620, Bradi2g50380, Bradi3g09210, Bradi4g27910, Bradi3g12460, Bradi2g05620, Bradi2g33450, Bradi2g48570, Bradi2g49532, Bradi2g49542

Pathway name: C4 photosynthetic carbon assimilation cycle, NADP-ME type

Identifier: PWY-241
Synonyms: PCA cycle; C4 photosynthesis
Pathway class: Photosynthesis
Expected taxonomic range: Embryophyta
Evidence in the reference record: computational

Summary (from the reference record of this pathway):
RUBISCO (ribulose bisphosphate carboxylase/oxygenase) has both carboxylase (photosynthetic CO2 fixation) and oxygenase (photorespiration) activity. The carboxylase activity requires high CO2/O2 ratio to fix CO2, whereas the oxygenase activity acts at a decreased CO2/O2 ratio. At the time of RUBISCO's first evolution, atmospheric CO2 concentration was very high and favored carboxylase activity. However, later in evolution, atmospheric O2 began to rise and RUBISCO oxygenase activity increased while carboxylase activity decreased. At current CO2 levels, photorespiration can reduce photosynthesis by more than 40%. C4 plants have evolved to response to lowered CO2 level. The C4 photosynthetic carbon assimilation cycle transports CO2 from mesophyll cells to bundle sheath cells via C4 acids and generates a much higher concentration of CO2 in the bundle sheath cells. The result is a suppression of photorespiration and the maximization of photosynthesis. There are three variations of the C4 photosynthetic carbon assimilation cycle. Here the presented one is the so-called NADP-ME (NADP-malic enzyme) variant, found in major C4 crops such as maize, sorghum, and sugar cane.
